Target: A0A096MKI6
Organism: Rattus norvegicus (translated from human by orthology)
Identifier: A0A096MKI6

Regulation collected from pathway and interaction resources:
- Ercc6 activates A0A096MKI6 [DIP, HINT, HPRD, Lit-BM-17, SPIKE, Wang; PMID 8652557, 16246722, 16916636, 16713569]
- Rad23b (Lysine-specific demethylase RAD23B) activates A0A096MKI6 [SIGNOR; PMID 24086043]
- Signalling regulators without a cited paper, each activates A0A096MKI6: Xab2, Xpa [Wang]
- Foxp3 regulates transcription of A0A096MKI6 [HTRIdb; PMID 20554955]
- Yy1 induces transcription of A0A096MKI6 [ExTRI, NTNU.Curated, TRRUST, DoRothEA confidence D; PMID 17893230]
- Binding partners, no direction known: A6HCU4 [BioGRID, HINT, HPRD, SPIKE; PMID 15358233, 9927729, 16713569]; Ewsr1 [HPRD, SPIKE; PMID 16713569]